Pathway: Base excision repair - Treponema paraluiscuniculi Cuniculi A
KEGG pathway tpl03410
Organism: Treponema paraluiscuniculi Cuniculi A (Prokaryotes > Bacteria > Spirochaetota > Treponema)
Genes are placed on KEGG's reference pathway by orthology. The organism may not use every step.
Class: Genetic Information Processing > Replication and repair

## Genes
* nth (TPCCA_0775): DNA-(apurinic or apyrimidinic site) lyase [K10773; EC 3.2.2.-, 4.2.99.18]
* mutY (TPCCA_0343): probable A/G-specific adenine glycosylase [K03575; EC 3.2.2.31]
* udg (TPCCA_0229): uracil DNA glycosylase [K21929; EC 3.2.2.27]
* xthA (TPCCA_0125): exodeoxyribonuclease III [K01142; EC 3.1.11.2]
* recJ (TPCCA_0704): single-stranded-DNA-specific exonuclease [K07462; EC 3.1.-.-]
* lig (TPCCA_0634): DNA ligase (NAD(+)) [K01972; EC 6.5.1.2]
